CMP-3-deoxy-D-manno-octulosonate biosynthesis in Pantoea conspicua

Class: Nucleotide-sugar biosynthesis. Proteins placed by automatic annotation (unreviewed entries).

Sub-pathway: CMP-3-deoxy-D-manno-octulosonate from 3-deoxy-D-manno-octulosonate and CTP
Step 1 of 1: 3-deoxy-manno-octulosonate cytidylyltransferase (EC 2.7.7.38). Genes: kdsB (HA41_06640, A0A1X1BYN4)
  3-deoxy-alpha-D-manno-oct-2-ulosonate + CTP = CMP-3-deoxy-beta-D-manno-octulosonate + diphosphate [RHEA:23448]
